A KEGG organism pathway
Organism: Ursus americanus (American black bear) (Eukaryotes > Animals > Mammals > Carnivora)
Genes are placed on KEGG's reference pathway by orthology. The organism may not use every step.

Interactions and regulation (reference wiring, genes placed by orthology)
  EGFR activates GRB2.
  SOS2/SOS1 binds GRB2.
  KRAS binds GRB2.
  KRAS activates BRAF.
  BRAF phosphorylates MAP2K1.
  MAP2K1 phosphorylates MAPK3/MAPK1.
  MAPK3/MAPK1 phosphorylates ETS1.
  MAPK3/MAPK1 inhibits ETV7/ETV6.

Genes
  SPIRE2 (123776587): spire [K02098]
  SPIRE1 (123803569): spire [K02098]
  PIWIL2 (123777440): piwi-like protein 2 isoform X1 [K02156]
  PIWIL1 (123780347): piwi-like protein 1 [K02156]
  PIWIL4 (123787900): piwi-like protein 4 [K02156]
  123788251: LOW QUALITY PROTEIN: piwi-like protein 3 [K02156]
  FMN2 (123791156): formin 2 [K02184]
  NOTCH1 (123796348): neurogenic locus notch homolog protein 1 [K02599]
  CPEB2 (123775779): cytoplasmic polyadenylation element-binding protein 2 isoform X1 [K02602]
  CPEB4 (123788606): cytoplasmic polyadenylation element-binding protein 4 isoform X1 [K02602]
  CPEB3 (123800317): cytoplasmic polyadenylation element-binding protein 3 isoform X1 [K02602]
  CPEB1 (123802422): cytoplasmic polyadenylation element-binding protein 1 isoform X1 [K02602]
  ETS1 (123783200): protein C-ets-1 isoform X1 [K02678]
  SOS2 (123793291): son of sevenless homolog 2 isoform X1 [K03099]
  SOS1 (123799809): son of sevenless homolog 1 isoform X1 [K03099]
  ETV7 (123779569): ETS translocation variant 6/7 [K03211]
  ETV6 (123781789): ETS translocation variant 6/7 [K03211]
  EGFR (123786270): epidermal growth factor receptor isoform X1 [K04361; EC 2.7.10.1]
  GRB2 (123802938): growth factor receptor-bound protein 2 [K04364]
  BRAF (123788872): serine/threonine-protein kinase B-raf isoform X1 [K04365; EC 2.7.11.1]
  MAP2K1 (123800861): dual specificity mitogen-activated protein kinase kinase 1 isoform X1 [K04368; EC 2.7.12.2]
  MAPK3 (123784602): mitogen-activated protein kinase 3 [K04371; EC 2.7.11.24]
  MAPK1 (123795639): mitogen-activated protein kinase 1 [K04371; EC 2.7.11.24]
  KRAS (123801699): GTPase KRas isoform X1 [K07827]
  NOTCH2 (123795003): neurogenic locus notch homolog protein 2 [K20994]
  NOTCH3 (123779890): neurogenic locus notch homolog protein 3 [K20995]
  NOTCH4 (123790958): neurogenic locus notch homolog protein 4 isoform X1 [K20996]

The pathway described above: Dorso-ventral axis formation - Ursus americanus (American black bear)
KEGG pathway uar04320
Class: Organismal Systems > Development and regeneration
